# Polyketide sugar unit biosynthesis - Mesorhizobium jarvisii
KEGG pathway mjr00523
Organism: Mesorhizobium jarvisii (Prokaryotes > Bacteria > Alphaproteobacteria > Mesorhizobium)
Derived from the reference map by orthology, which does not show that the pathway is active here.
Class: Metabolism > Metabolism of terpenoids and polyketides

dTDP-L-Rha biosynthesis, Glc-1P => dTDP-L-Rha (module M00793, complete in this genome)
(1) D-Glucose 1-phosphate => dTDP-glucose. dTTP + D-Glucose 1-phosphate <=> Diphosphate + dTDP-glucose (R02328, EC 2.7.7.24). Catalysed by glucose-1-phosphate thymidylyltransferase: rfbA (EB229_28515).
(2) dTDP-glucose => dTDP-4-oxo-6-deoxy-D-glucose. dTDP-glucose <=> dTDP-4-oxo-6-deoxy-D-glucose + H2O (R06513, EC 4.2.1.46). Catalysed by dTDP-glucose 4,6-dehydratase: rfbB (EB229_28505).
(3) dTDP-4-oxo-6-deoxy-D-glucose <=> dTDP-4-dehydro-beta-L-rhamnose (R06514, EC 5.1.3.13). Catalysed by dTDP-4-dehydrorhamnose 3,5-epimerase: EB229_00990, rfbC (EB229_28510).
(4) dTDP-4-dehydro-beta-L-rhamnose => dTDP-L-rhamnose. dTDP-L-rhamnose + NADP+ <=> dTDP-4-dehydro-beta-L-rhamnose + NADPH + H+ (R02777, EC 1.1.1.133). Catalysed by dTDP-4-dehydrorhamnose reductase: rfbD (EB229_28500).

Further reactions
  dTDP-6-deoxy-beta-L-talose <=> dTDP-L-rhamnose (R10279, EC 5.1.3.25). Catalysed by dTDP-L-rhamnose 4-epimerase: EB229_28470.

Modules complete in this genome
  dTDP-L-Rha biosynthesis, Glc-1P => dTDP-L-Rha (M00793)
